Regulon: Bostr.10199s0147 targets
Species: Boechera stricta
Database: PlantRegMap
Method: promoter scan with the factor's binding motif, no further support

Genes with the motif in their promoter (909):
Bostr.0124s0040, Bostr.0124s0138, Bostr.0556s0140, Bostr.0556s0203, Bostr.0556s0325, Bostr.0556s0357, Bostr.0556s0368, Bostr.0556s0417, Bostr.0556s0450, Bostr.0556s0523, Bostr.0556s0537, Bostr.0556s0577, Bostr.0556s0581, Bostr.0556s0583, Bostr.0556s0602, Bostr.0556s0673, Bostr.0556s0683, Bostr.0556s0701, Bostr.0556s0718, Bostr.0556s0726, Bostr.0556s0791, Bostr.0556s0792, Bostr.0568s0060, Bostr.0568s0061, Bostr.0568s0096,
Bostr.0568s0127, Bostr.0568s0145, Bostr.0568s0152, Bostr.0568s0167, Bostr.0568s0172, Bostr.0568s0175, Bostr.0568s0193, Bostr.0568s0248, Bostr.0568s0283, Bostr.0568s0290, Bostr.0568s0301, Bostr.0568s0313, Bostr.0568s0314, Bostr.0568s0325, Bostr.0568s0353, Bostr.0568s0354, Bostr.0568s0380, Bostr.0568s0392, Bostr.0568s0435, Bostr.0568s0445, Bostr.0568s0476, Bostr.0568s0478, Bostr.0568s0491, Bostr.0568s0533, Bostr.0597s0015,
Bostr.0597s0026, Bostr.0597s0050, Bostr.0597s0064, Bostr.0597s0073, Bostr.0597s0120, Bostr.0597s0126, Bostr.0597s0132, Bostr.0697s0007, Bostr.0697s0047, Bostr.0697s0054, Bostr.0697s0065, Bostr.0697s0081, Bostr.0697s0113, Bostr.0697s0114, Bostr.0697s0132, Bostr.10040s0021, Bostr.10040s0024, Bostr.10040s0043, Bostr.10040s0044, Bostr.10040s0051, Bostr.10040s0091, Bostr.10040s0103, Bostr.10040s0138, Bostr.10040s0149, Bostr.10040s0177,
Bostr.10040s0249, Bostr.10040s0250, Bostr.10040s0279, Bostr.10058s0016, Bostr.10058s0042, Bostr.10064s0009, Bostr.10064s0033, Bostr.10199s0015, Bostr.10199s0020, Bostr.10199s0095, Bostr.10199s0100, Bostr.10199s0116, Bostr.10273s0007, Bostr.10273s0048, Bostr.10273s0103, Bostr.10273s0118, Bostr.10273s0119, Bostr.10273s0152, Bostr.10273s0158, Bostr.10273s0165, Bostr.10273s0272, Bostr.10273s0357, Bostr.10273s0403, Bostr.10273s0439, Bostr.1040s0023,
Bostr.1040s0055, Bostr.1040s0077, Bostr.1040s0082, Bostr.10479s0001, Bostr.10689s0025, Bostr.10689s0048, Bostr.10689s0059, Bostr.10689s0060, Bostr.10689s0063, Bostr.10689s0064, Bostr.10689s0078, Bostr.10689s0098, Bostr.10689s0121, Bostr.10689s0128, Bostr.10689s0134, Bostr.11568s0001, Bostr.11568s0004, Bostr.11568s0023, Bostr.11568s0044, Bostr.11793s0054, Bostr.11793s0058, Bostr.11793s0117, Bostr.11793s0132, Bostr.12302s0006, Bostr.12302s0008,
Bostr.12302s0011, Bostr.12302s0029, Bostr.12302s0031, Bostr.12302s0054, Bostr.12302s0097, Bostr.12302s0141, Bostr.12302s0147, Bostr.12302s0150, Bostr.12659s0015, Bostr.12659s0032, Bostr.12659s0052, Bostr.12659s0065, Bostr.12659s0071, Bostr.12659s0078, Bostr.12659s0079, Bostr.12659s0140, Bostr.12659s0178, Bostr.12659s0193, Bostr.12659s0234, Bostr.12659s0255, Bostr.12659s0285, Bostr.12659s0292, Bostr.12659s0301, Bostr.12659s0310, Bostr.12659s0330,
Bostr.12659s0380, Bostr.12659s0404, Bostr.12722s0039, Bostr.12938s0001, Bostr.13083s0001, Bostr.13083s0030, Bostr.13083s0056, Bostr.13128s0001, Bostr.13129s0029, Bostr.13129s0061, Bostr.13129s0093, Bostr.13129s0097, Bostr.13129s0140, Bostr.13129s0141, Bostr.13129s0214, Bostr.13129s0258, Bostr.13129s0310, Bostr.13129s0316, Bostr.13129s0328, Bostr.13129s0333, Bostr.13129s0346, Bostr.13129s0347, Bostr.13129s0421, Bostr.13158s0052, Bostr.13158s0056,
Bostr.13158s0061, Bostr.13158s0078, Bostr.13158s0092, Bostr.13158s0187, Bostr.13158s0248, Bostr.13158s0282, Bostr.13158s0321, Bostr.13158s0332, Bostr.13158s0338, Bostr.13158s0339, Bostr.13158s0344, Bostr.13175s0006, Bostr.13175s0022, Bostr.13175s0064, Bostr.13671s0044, Bostr.13671s0049, Bostr.13671s0052, Bostr.13671s0088, Bostr.13671s0099, Bostr.13671s0115, Bostr.13671s0119, Bostr.13671s0130, Bostr.13671s0146, Bostr.13671s0187, Bostr.13671s0282,
Bostr.13671s0283, Bostr.13671s0359, Bostr.13671s0363, Bostr.13671s0393, Bostr.13671s0405, Bostr.13671s0477, Bostr.14419s0012, Bostr.14419s0038, Bostr.1460s0014, Bostr.1460s0031, Bostr.1460s0032, Bostr.1460s0202, Bostr.1460s0205, Bostr.15089s0001, Bostr.15654s0006, Bostr.15654s0017, Bostr.15654s0018, Bostr.15654s0027, Bostr.15654s0045, Bostr.15654s0063, Bostr.15697s0081, Bostr.15697s0082, Bostr.15697s0098, Bostr.15697s0199, Bostr.15697s0200,
Bostr.15697s0262, Bostr.15697s0304, Bostr.15697s0307, Bostr.15697s0330, Bostr.15697s0407, Bostr.15697s0408, Bostr.15697s0431, Bostr.15774s0064, Bostr.15774s0071, Bostr.15774s0077, Bostr.15774s0126, Bostr.15774s0149, Bostr.15774s0165, Bostr.15774s0173, Bostr.15774s0193, Bostr.15774s0196, Bostr.15774s0239, Bostr.15774s0269, Bostr.15774s0271, Bostr.15774s0279, Bostr.15774s0319, Bostr.15774s0320, Bostr.15774s0348, Bostr.15860s0007, Bostr.15894s0001,
Bostr.16335s0007, Bostr.16335s0019, Bostr.16335s0034, Bostr.16335s0035, Bostr.16335s0070, Bostr.16335s0078, Bostr.16335s0080, Bostr.16335s0084, Bostr.16958s0001, Bostr.17016s0007, Bostr.17016s0022, Bostr.17584s0003, Bostr.17584s0007, Bostr.17775s0032, Bostr.18320s0001, Bostr.18351s0074, Bostr.18351s0121, Bostr.18351s0137, Bostr.18351s0151, Bostr.18351s0193, Bostr.18351s0197, Bostr.18351s0241, Bostr.18351s0328, Bostr.18351s0348, Bostr.18351s0360,
Bostr.18351s0382, Bostr.18351s0391, Bostr.18351s0395, Bostr.18351s0422, Bostr.18351s0423, Bostr.18473s0016, Bostr.18473s0053, Bostr.18473s0054, Bostr.18473s0056, Bostr.18473s0087, Bostr.18473s0133, Bostr.18473s0145, Bostr.18473s0232, Bostr.18473s0279, Bostr.18473s0295, Bostr.18473s0328, Bostr.18473s0332, Bostr.18975s0001, Bostr.19046s0034, Bostr.19046s0039, Bostr.19046s0054, Bostr.19046s0095, Bostr.19046s0096, Bostr.19046s0097, Bostr.19236s0001,
Bostr.19424s0020, Bostr.19424s0035, Bostr.19424s0042, Bostr.19424s0043, Bostr.19424s0049, Bostr.19424s0250, Bostr.19424s0273, Bostr.19424s0335, Bostr.19424s0369, Bostr.19424s0407, Bostr.19424s0410, Bostr.19424s0482, Bostr.19424s0586, Bostr.19424s0645, Bostr.19424s0703, Bostr.19424s0726, Bostr.19424s0743, Bostr.19424s0809, Bostr.19424s0828, Bostr.19424s0948, Bostr.19424s0958, Bostr.19424s0976, Bostr.19424s1058, Bostr.19424s1060, Bostr.19424s1082,
Bostr.19424s1127, Bostr.19424s1159, Bostr.19424s1160, Bostr.19427s0041, Bostr.19766s0002, Bostr.19983s0001, Bostr.20055s0023, Bostr.20055s0059, Bostr.20055s0065, Bostr.20055s0094, Bostr.20129s0004, Bostr.20129s0025, Bostr.20129s0040, Bostr.20129s0041, Bostr.20129s0043, Bostr.20129s0066, Bostr.20129s0076, Bostr.20129s0092, Bostr.20129s0101, Bostr.20129s0164, Bostr.20129s0177, Bostr.20129s0178, Bostr.20129s0200, Bostr.20129s0202, Bostr.20129s0210,
Bostr.20129s0233, Bostr.20129s0311, Bostr.20129s0331, Bostr.20129s0350, Bostr.20129s0419, Bostr.20129s0490, Bostr.20129s0502, Bostr.2021s0035, Bostr.2021s0047, Bostr.2021s0053, Bostr.2021s0054, Bostr.2021s0088, Bostr.2021s0110, Bostr.20505s0004, Bostr.20505s0018, Bostr.20505s0030, Bostr.20505s0063, Bostr.20505s0099, Bostr.20505s0104, Bostr.20505s0126, Bostr.20505s0150, Bostr.20505s0162, Bostr.20903s0003, Bostr.20903s0136, Bostr.20903s0143,
Bostr.20903s0166, Bostr.20903s0167, Bostr.20903s0178, Bostr.20903s0184, Bostr.20903s0185, Bostr.20903s0202, Bostr.20910s0011, Bostr.21132s0013, Bostr.2128s0043, Bostr.2128s0076, Bostr.2128s0081, Bostr.2128s0087, Bostr.2128s0117, Bostr.2128s0154, Bostr.2128s0155, Bostr.21554s0005, Bostr.21879s0001, Bostr.21942s0016, Bostr.2199s0002, Bostr.2199s0006, Bostr.2199s0032, Bostr.2199s0033, Bostr.22157s0018, Bostr.22157s0040, Bostr.22157s0050,
Bostr.22157s0098, Bostr.22252s0015, Bostr.22252s0021, Bostr.22252s0104, Bostr.22252s0118, Bostr.22252s0129, Bostr.22252s0131, Bostr.22252s0168, Bostr.22252s0169, Bostr.22252s0281, Bostr.22252s0320, Bostr.22252s0332, Bostr.22687s0001, Bostr.22772s0001, Bostr.23794s0003, Bostr.23794s0004, Bostr.23794s0005, Bostr.23794s0053, Bostr.23794s0061, Bostr.23794s0083, Bostr.23794s0131, Bostr.23794s0135, Bostr.23794s0136, Bostr.23794s0147, Bostr.23794s0160,
Bostr.23794s0161, Bostr.23794s0162, Bostr.23794s0183, Bostr.23794s0230, Bostr.23794s0252, Bostr.23794s0326, Bostr.23794s0359, Bostr.23794s0360, Bostr.23794s0406, Bostr.23794s0409, Bostr.23794s0477, Bostr.23794s0601, Bostr.23794s0709, Bostr.23794s0728, Bostr.23794s0789, Bostr.23794s0801, Bostr.2392s0020, Bostr.23997s0022, Bostr.23997s0023, Bostr.24146s0001, Bostr.24340s0015, Bostr.24399s0002, Bostr.24399s0010, Bostr.24399s0061, Bostr.2444s0003,
Bostr.24513s0063, Bostr.24513s0064, Bostr.24513s0082, Bostr.24513s0088, Bostr.24513s0106, Bostr.24513s0128, Bostr.24513s0160, Bostr.24513s0177, Bostr.24513s0216, Bostr.25219s0012, Bostr.25219s0164, Bostr.25219s0165, Bostr.25219s0216, Bostr.25219s0247, Bostr.25219s0250, Bostr.25219s0251, Bostr.25219s0269, Bostr.25219s0295, Bostr.25219s0303, Bostr.25219s0317, Bostr.25219s0353, Bostr.25219s0382, Bostr.25219s0398, Bostr.25219s0436, Bostr.25219s0453,
Bostr.25219s0532, Bostr.25219s0547, Bostr.25371s0001, Bostr.25375s0041, Bostr.25375s0042, Bostr.25375s0043, Bostr.25463s0003, Bostr.25463s0007, Bostr.25463s0036, Bostr.25463s0123, Bostr.25463s0133, Bostr.25463s0231, Bostr.25463s0243, Bostr.25463s0260, Bostr.25463s0312, Bostr.25463s0351, Bostr.25463s0371, Bostr.25494s0016, Bostr.25542s0059, Bostr.25542s0066, Bostr.25542s0143, Bostr.25542s0150, Bostr.25542s0151, Bostr.25542s0177, Bostr.25542s0191,
Bostr.25542s0210, Bostr.25542s0226, Bostr.25542s0241, Bostr.2570s0010, Bostr.2570s0036, Bostr.2570s0040, Bostr.2570s0133, Bostr.2570s0149, Bostr.2570s0186, Bostr.2570s0202, Bostr.2570s0207, Bostr.2570s0211, Bostr.2570s0219, Bostr.2570s0221, Bostr.2570s0237, Bostr.2570s0288, Bostr.2570s0301, Bostr.25849s0002, Bostr.25993s0006, Bostr.25993s0024, Bostr.25993s0103, Bostr.25993s0111, Bostr.25993s0120, Bostr.25993s0122, Bostr.25993s0123,
Bostr.25993s0138, Bostr.25993s0182, Bostr.25993s0183, Bostr.25993s0189, Bostr.25993s0190, Bostr.25993s0235, Bostr.25993s0237, Bostr.25993s0285, Bostr.25993s0302, Bostr.25993s0320, Bostr.25993s0360, Bostr.25993s0411, Bostr.25993s0417, Bostr.25993s0451, Bostr.25993s0461, Bostr.25993s0548, Bostr.25993s0550, Bostr.25993s0601, Bostr.25993s0606, Bostr.26092s0001, Bostr.2618s0043, Bostr.26309s0002, Bostr.26326s0021, Bostr.26326s0046, Bostr.26326s0096,
Bostr.26326s0128, Bostr.26326s0129, Bostr.26326s0134, Bostr.26326s0143, Bostr.26326s0144, Bostr.26326s0156, Bostr.26326s0160, Bostr.26527s0003, Bostr.26527s0004, Bostr.26527s0024, Bostr.26527s0090, Bostr.26527s0120, Bostr.26527s0128, Bostr.26527s0163, Bostr.26527s0180, Bostr.26527s0181, Bostr.26527s0271, Bostr.26527s0274, Bostr.26527s0280, Bostr.26527s0320, Bostr.26527s0358, Bostr.26527s0363, Bostr.26527s0378, Bostr.26527s0382, Bostr.26527s0414,
Bostr.26527s0423, Bostr.26613s0009, Bostr.26675s0018, Bostr.26675s0084, Bostr.26675s0090, Bostr.26675s0182, Bostr.26675s0237, Bostr.26675s0259, Bostr.26675s0269, Bostr.26675s0292, Bostr.26675s0303, Bostr.26675s0329, Bostr.26675s0342, Bostr.26675s0345, Bostr.26675s0400, Bostr.26675s0406, Bostr.26675s0407, Bostr.26675s0415, Bostr.26833s0035, Bostr.26833s0043, Bostr.26833s0044, Bostr.26833s0128, Bostr.26833s0280, Bostr.26833s0322, Bostr.26833s0357,
Bostr.26833s0406, Bostr.26833s0432, Bostr.26833s0456, Bostr.26833s0484, Bostr.26833s0485, Bostr.26833s0491, Bostr.26833s0501, Bostr.26833s0532, Bostr.26833s0558, Bostr.26833s0570, Bostr.26833s0579, Bostr.26833s0605, Bostr.26833s0613, Bostr.26833s0679, Bostr.26833s0680, Bostr.26833s0806, Bostr.26833s0807, Bostr.26833s0874, Bostr.26833s0910, Bostr.26959s0047, Bostr.26959s0057, Bostr.26959s0060, Bostr.26959s0098, Bostr.26959s0129, Bostr.26959s0161,
Bostr.26959s0190, Bostr.26959s0232, Bostr.26959s0233, Bostr.26959s0247, Bostr.26959s0249, Bostr.26959s0308, Bostr.26959s0319, Bostr.26959s0338, Bostr.26959s0366, Bostr.26959s0373, Bostr.26959s0437, Bostr.27840s0001, Bostr.27895s0023, Bostr.27895s0035, Bostr.27895s0057, Bostr.27895s0096, Bostr.27895s0151, Bostr.27895s0152, Bostr.27895s0169, Bostr.27895s0170, Bostr.27991s0008, Bostr.27991s0082, Bostr.27991s0093, Bostr.27991s0108, Bostr.27991s0109,
Bostr.27991s0118, Bostr.27991s0160, Bostr.27991s0208, Bostr.28243s0002, Bostr.28625s0086, Bostr.28625s0137, Bostr.28625s0170, Bostr.28625s0210, Bostr.28625s0256, Bostr.28625s0273, Bostr.28625s0278, Bostr.28625s0297, Bostr.28794s0024, Bostr.2902s0114, Bostr.2902s0188, Bostr.2902s0205, Bostr.2902s0257, Bostr.2902s0261, Bostr.2902s0267, Bostr.2902s0352, Bostr.2902s0353, Bostr.2902s0357, Bostr.2902s0376, Bostr.29044s0007, Bostr.29044s0027,
Bostr.29044s0101, Bostr.29044s0107, Bostr.29044s0121, Bostr.29223s0066, Bostr.29223s0105, Bostr.29223s0119, Bostr.29223s0149, Bostr.29223s0161, Bostr.29223s0205, Bostr.29223s0207, Bostr.29344s0004, Bostr.29344s0007, Bostr.29344s0009, Bostr.29344s0013, Bostr.29505s0022, Bostr.29827s0137, Bostr.29827s0140, Bostr.29827s0143, Bostr.29827s0147, Bostr.29827s0208, Bostr.29827s0209, Bostr.2983s0021, Bostr.2983s0028, Bostr.2983s0064, Bostr.2983s0081,
Bostr.2983s0085, Bostr.2983s0184, Bostr.2983s0185, Bostr.2983s0192, Bostr.2983s0193, Bostr.29938s0006, Bostr.30057s0026, Bostr.30057s0098, Bostr.30275s0001, Bostr.30275s0064, Bostr.30275s0075, Bostr.30275s0102, Bostr.30275s0138, Bostr.30275s0148, Bostr.30275s0174, Bostr.30275s0191, Bostr.30275s0265, Bostr.30275s0301, Bostr.30275s0339, Bostr.30275s0346, Bostr.30275s0437, Bostr.30275s0470, Bostr.30275s0471, Bostr.30275s0488, Bostr.3148s0008,
Bostr.3148s0014, Bostr.3148s0050, Bostr.3148s0066, Bostr.3148s0280, Bostr.3279s0017, Bostr.3288s0060, Bostr.3288s0063, Bostr.3288s0073, Bostr.3288s0074, Bostr.3288s0086, Bostr.3288s0123, Bostr.3288s0134, Bostr.3288s0155, Bostr.3288s0194, Bostr.3288s0204, Bostr.3359s0032, Bostr.3359s0084, Bostr.3359s0187, Bostr.3640s0038, Bostr.3640s0109, Bostr.3640s0161, Bostr.3640s0162, Bostr.3751s0020, Bostr.3877s0038, Bostr.3877s0061,
Bostr.4824s0001, Bostr.4824s0002, Bostr.4824s0044, Bostr.4824s0045, Bostr.4824s0050, Bostr.4824s0059, Bostr.4824s0063, Bostr.4824s0071, Bostr.5022s0058, Bostr.5022s0131, Bostr.5224s0026, Bostr.5325s0077, Bostr.5325s0104, Bostr.5325s0112, Bostr.5325s0139, Bostr.6020s0001, Bostr.6036s0001, Bostr.6251s0004, Bostr.6251s0019, Bostr.6251s0020, Bostr.6251s0029, Bostr.6251s0036, Bostr.6251s0044, Bostr.6251s0045, Bostr.6251s0099,
Bostr.6251s0109, Bostr.6251s0123, Bostr.6251s0163, Bostr.6758s0080, Bostr.6773s0006, Bostr.6864s0160, Bostr.6864s0167, Bostr.6864s0179, Bostr.6864s0206, Bostr.6864s0213, Bostr.6864s0240, Bostr.6864s0241, Bostr.6864s0267, Bostr.6864s0268, Bostr.7117s0001, Bostr.7128s0049, Bostr.7128s0061, Bostr.7128s0142, Bostr.7128s0150, Bostr.7128s0164, Bostr.7128s0175, Bostr.7128s0176, Bostr.7128s0177, Bostr.7128s0178, Bostr.7128s0187,
Bostr.7128s0193, Bostr.7128s0212, Bostr.7128s0239, Bostr.7128s0284, Bostr.7128s0285, Bostr.7128s0293, Bostr.7128s0320, Bostr.7128s0344, Bostr.7128s0371, Bostr.7128s0374, Bostr.7128s0383, Bostr.7128s0398, Bostr.7128s0411, Bostr.7128s0467, Bostr.7128s0498, Bostr.7128s0516, Bostr.7128s0562, Bostr.7128s0603, Bostr.7128s0654, Bostr.7128s0660, Bostr.7128s0664, Bostr.7128s0684, Bostr.7182s0001, Bostr.7200s0002, Bostr.7200s0010,
Bostr.7200s0082, Bostr.7200s0095, Bostr.7200s0099, Bostr.7200s0117, Bostr.7200s0129, Bostr.7200s0133, Bostr.7200s0170, Bostr.7200s0175, Bostr.7365s0013, Bostr.7365s0019, Bostr.7365s0024, Bostr.7867s0058, Bostr.7867s0065, Bostr.7867s0067, Bostr.7867s0073, Bostr.7867s0110, Bostr.7867s0184, Bostr.7867s0269, Bostr.7867s0289, Bostr.7867s0457, Bostr.7867s0458, Bostr.7867s0463, Bostr.7867s0478, Bostr.7867s0544, Bostr.7867s0557,
Bostr.7867s0558, Bostr.7867s0583, Bostr.7867s0636, Bostr.7867s0696, Bostr.7867s0702, Bostr.7867s0772, Bostr.7867s0783, Bostr.7867s0814, Bostr.7867s0826, Bostr.7867s0836, Bostr.7867s0871, Bostr.7867s0959, Bostr.7867s0978, Bostr.7867s1038, Bostr.7867s1060, Bostr.7867s1129, Bostr.7867s1135, Bostr.7867s1245, Bostr.7867s1262, Bostr.7867s1298, Bostr.7867s1372, Bostr.7867s1378, Bostr.7867s1403, Bostr.7867s1410, Bostr.7867s1536,
Bostr.7867s1563, Bostr.7867s1564, Bostr.7903s0005, Bostr.7903s0017, Bostr.7903s0038, Bostr.7903s0039, Bostr.7903s0065, Bostr.7903s0082, Bostr.7903s0104, Bostr.7903s0168, Bostr.7903s0176, Bostr.8169s0002, Bostr.8169s0003, Bostr.8169s0004, Bostr.8169s0007, Bostr.8169s0024, Bostr.8169s0039, Bostr.8819s0078, Bostr.8819s0136, Bostr.8819s0161, Bostr.8819s0179, Bostr.9017s0012, Bostr.9345s0013, Bostr.9345s0017, Bostr.9345s0037,
Bostr.9345s0064, Bostr.9345s0068, Bostr.9345s0069, Bostr.9638s0007, Bostr.9638s0061, Bostr.9638s0072, Bostr.9638s0085, Bostr.9638s0106, Bostr.9686s0009
